Protein processing in endoplasmic reticulum - Leucobacter rhizosphaerae
KEGG pathway lrp04141
Organism: Leucobacter rhizosphaerae (Prokaryotes > Bacteria > Actinomycetota > Leucobacter)
The steps and any description are KEGG's general ones. This genome's genes are matched to them by orthology.
Class: Genetic Information Processing > Folding, sorting and degradation

The endoplasmic reticulum (ER) is a subcellular organelle where proteins are folded with the help of lumenal chaperones. Newly synthesized peptides enter the ER via the sec61 pore and are glycosylated. Correctly folded proteins are packaged into transport vesicles that shuttle them to the Golgi complex. Misfolded proteins are retained within the ER lumen in complex with molecular chaperones. Proteins that are terminally misfolded bind to BiP and are directed toward degradation through the proteasome in a process called ER-associated degradation (ERAD). Accumulation of misfolded proteins in the ER causes ER stress and activates a signaling pathway called the unfolded protein response (UPR). In certain severe situations, however, the protective mechanisms activated by the UPR are not sufficient to restore normal ER function and cells die by apoptosis.

Genes:
- MUN76_04390: ATP-binding protein [K13525]
- MUN76_11330: Hsp20/alpha crystallin family protein [K13993]
